External stimuli response > carbon dioxide
Cucumis sativus, MapMan bin assignment (MapMan store resource 536)

Identifier: 26.2
Parent bin: External stimuli response
Child terms with annotated genes: External stimuli response > carbon dioxide > sensing and signalling (4)

External stimuli response > carbon dioxide > sensing and signalling (4):
- csav3_1g001590
- csav3_3g042380
- csav3_6g048590
- csav3_7g008840
